DUMP biosynthesis in Sorghum bicolor

Class: Pyrimidine metabolism. Proteins placed by automatic annotation (unreviewed entries).

Sub-pathway: dUMP from dCTP (dUTP route)
Step 2 of 2: dUTP diphosphatase (EC 3.6.1.23). Genes: SORBI_3001G142000 (C5WQ96)
  dUTP + H2O = dUMP + diphosphate + H(+) [RHEA:10248]
